Tetrahydrofolate interconversion in Thioalkalivibrio paradoxus ARh 1

Class: One-carbon metabolism. Proteins placed by automatic annotation (unreviewed entries).

Member: glycine hydroxymethyltransferase (EC 2.1.2.1). Genes: glyA (THITH_05105, W0DLJ8)
  (6R)-5,10-methylene-5,6,7,8-tetrahydrofolate + glycine + H2O = (6S)-5,6,7,8-tetrahydrofolate + L-serine [RHEA:15481]
Member: methylenetetrahydrofolate reductase (NADH) (EC 1.5.1.54); methylenetetrahydrofolate reductase [NAD(P)H] (EC 1.5.1.20). Genes: THITH_15965 (W0DLQ6)
  (6S)-5-methyl-5,6,7,8-tetrahydrofolate + NAD(+) = (6R)-5,10-methylene-5,6,7,8-tetrahydrofolate + NADH + H(+) [RHEA:19821]
Member: methylenetetrahydrofolate dehydrogenase (NADP(+)) (EC 1.5.1.5); methenyltetrahydrofolate cyclohydrolase (EC 3.5.4.9). Genes: folD (THITH_03930, W0DFX7)
  (6R)-5,10-methylene-5,6,7,8-tetrahydrofolate + NADP(+) = (6R)-5,10-methenyltetrahydrofolate + NADPH [RHEA:22812]
  (6R)-5,10-methenyltetrahydrofolate + H2O = (6R)-10-formyltetrahydrofolate + H(+) [RHEA:23700]
